Terpenoid backbone biosynthesis - Entomomonas asaccharolytica
KEGG pathway eaz00900
Organism: Entomomonas asaccharolytica (Prokaryotes > Bacteria > other Gammaproteobacteria > Entomomonas)
Projected from a reference pathway through KEGG orthologs, so not all of it need apply to this organism.
Class: Metabolism > Metabolism of terpenoids and polyketides

Terpenoids, also known as isoprenoids, are a large class of natural products consisting of isoprene (C5) units. There are two biosynthetic pathways, the mevalonate pathway and the non-mevalonate pathway or the MEP/DOXP pathway, for the terpenoid building blocks: isopentenyl diphosphate (IPP) and dimethylallyl diphosphate (DMAPP). The action of prenyltransferases then generates higher-order building blocks: geranyl diphosphate (GPP), farsenyl diphosphate (FPP), and geranylgeranyl diphosphate (GGPP), which are the precursors of monoterpenoids (C10), sesquiterpenoids (C15), and diterpenoids (C20), respectively. Condensation of these building blocks gives rise to the precursors of sterols (C30) and carotenoids (C40). The MEP/DOXP pathway is absent in higher animals and fungi, but in green plants the MEP/DOXP and mevalonate pathways co-exist in separate cellular compartments. The MEP/DOXP pathway, operating in the plastids, is responsible for the formation of essential oil monoterpenes and linalyl acetate, some sesquiterpenes, diterpenes, and carotenoids and phytol. The mevalonate pathway, operating in the cytosol, gives rise to triterpenes, sterols, and most sesquiterpenes.

C5 isoprenoid biosynthesis, non-mevalonate pathway (module M00096, partly present):
1) D-Glyceraldehyde 3-phosphate + Pyruvate <=> 1-Deoxy-D-xylulose 5-phosphate. Pyruvate + D-Glyceraldehyde 3-phosphate <=> 1-Deoxy-D-xylulose 5-phosphate + CO2 (R05636, EC 2.2.1.7). Catalysed by 1-deoxy-D-xylulose-5-phosphate synthase: dxs (JHT90_12815).
2) 1-Deoxy-D-xylulose 5-phosphate => 2-C-Methyl-D-erythritol 4-phosphate. 2-C-Methyl-D-erythritol 4-phosphate + NADP+ <=> 1-Deoxy-D-xylulose 5-phosphate + NADPH + H+ (R05688, EC 1.1.1.267). Catalysed by 1-deoxy-D-xylulose-5-phosphate reductoisomerase: JHT90_14720.
3) 2-C-Methyl-D-erythritol 4-phosphate => 4-(Cytidine 5'-diphospho)-2-C-methyl-D-erythritol. 2-C-Methyl-D-erythritol 4-phosphate + CTP <=> 4-(Cytidine 5'-diphospho)-2-C-methyl-D-erythritol + Diphosphate (R05633, EC 2.7.7.60). Catalysed by 2-C-methyl-D-erythritol 4-phosphate cytidylyltransferase: ispD (JHT90_01115).
4) 4-(Cytidine 5'-diphospho)-2-C-methyl-D-erythritol => 2-Phospho-4-(cytidine 5'-diphospho)-2-C-methyl-D-erythritol. 4-(Cytidine 5'-diphospho)-2-C-methyl-D-erythritol + ATP <=> 2-Phospho-4-(cytidine 5'-diphospho)-2-C-methyl-D-erythritol + ADP (R05634, EC 2.7.1.148). Catalysed by 4-diphosphocytidyl-2-C-methyl-D-erythritol kinase: ispE (JHT90_13825).
5) 2-Phospho-4-(cytidine 5'-diphospho)-2-C-methyl-D-erythritol => 2-C-Methyl-D-erythritol 2,4-cyclodiphosphate. 2-Phospho-4-(cytidine 5'-diphospho)-2-C-methyl-D-erythritol <=> 2-C-Methyl-D-erythritol 2,4-cyclodiphosphate + CMP (R05637, EC 4.6.1.12). Catalysed by 2-C-methyl-D-erythritol 2,4-cyclodiphosphate synthase: ispF (JHT90_12965).
6) 2-C-Methyl-D-erythritol 2,4-cyclodiphosphate => 1-Hydroxy-2-methyl-2-butenyl 4-diphosphate. 2-C-Methyl-D-erythritol 2,4-cyclodiphosphate + 2 Reduced ferredoxin <=> 1-Hydroxy-2-methyl-2-butenyl 4-diphosphate + H2O + 2 Oxidized ferredoxin (R08689, EC 1.17.7.1). Catalysed by (E)-4-hydroxy-3-methylbut-2-enyl-diphosphate synthase: ispG (JHT90_09385). Alternatively: 1-Hydroxy-2-methyl-2-butenyl 4-diphosphate + H2O + Oxidized flavodoxin <=> 2-C-Methyl-D-erythritol 2,4-cyclodiphosphate + Reduced flavodoxin (R10859, EC 1.17.7.3). Catalysed by (E)-4-hydroxy-3-methylbut-2-enyl-diphosphate synthase: ispG.
7) 1-Hydroxy-2-methyl-2-butenyl 4-diphosphate => Isopentenyl diphosphate. 1-Hydroxy-2-methyl-2-butenyl 4-diphosphate + 2 Reduced ferredoxin + 2 H+ <=> Isopentenyl diphosphate + 2 Oxidized ferredoxin + H2O (R05884, EC 1.17.7.4). Catalysed by 4-hydroxy-3-methylbut-2-en-1-yl diphosphate reductase: ispH (JHT90_02655).
8) Isopentenyl diphosphate <=> Dimethylallyl diphosphate. Reaction R01123. No gene is listed for this step.

C10-C20 isoprenoid biosynthesis, bacteria (module M00364, partly present):
1) Dimethylallyl diphosphate + Isopentenyl diphosphate => Geranyl diphosphate. Dimethylallyl diphosphate + Isopentenyl diphosphate <=> Diphosphate + Geranyl diphosphate (R01658, EC 2.5.1.1). Catalysed by geranylgeranyl diphosphate synthase, type II: JHT90_08625.
2) Geranyl diphosphate + Isopentenyl diphosphate => trans,trans-Farnesyl diphosphate. Geranyl diphosphate + Isopentenyl diphosphate <=> Diphosphate + trans,trans-Farnesyl diphosphate (R02003, EC 2.5.1.10). Catalysed by geranylgeranyl diphosphate synthase, type II: JHT90_08625.
3) trans,trans-Farnesyl diphosphate + Isopentenyl diphosphate => Geranylgeranyl diphosphate. trans,trans-Farnesyl diphosphate + Isopentenyl diphosphate <=> Diphosphate + Geranylgeranyl diphosphate (R02061, EC 2.5.1.29). Catalysed by geranylgeranyl diphosphate synthase, type II: JHT90_08625.

Further reactions:
Acetyl-CoA <=> Acetoacetyl-CoA. 2 Acetyl-CoA <=> CoA + Acetoacetyl-CoA (R00238, EC 2.3.1.9). Catalysed by acetyl-CoA C-acetyltransferase: JHT90_12265.
trans-Anhydromevalonate 5-phosphate => Isopentenyl phosphate. trans-Anhydromevalonate 5-phosphate <=> Isopentenyl phosphate + CO2 (R12895, EC 4.1.1.126). Catalysed by flavin prenyltransferase: JHT90_14590.
1-Hydroxy-2-methyl-2-butenyl 4-diphosphate => Dimethylallyl diphosphate. Dimethylallyl diphosphate + 2 Oxidized ferredoxin + H2O <=> 1-Hydroxy-2-methyl-2-butenyl 4-diphosphate + 2 Reduced ferredoxin + 2 H+ (R08210, EC 1.17.7.4). Catalysed by 4-hydroxy-3-methylbut-2-en-1-yl diphosphate reductase: ispH.
trans,trans-Farnesyl diphosphate => di-trans,poly-cis-Undecaprenyl diphosphate. trans,trans-Farnesyl diphosphate + 8 Isopentenyl diphosphate <=> di-trans,poly-cis-Undecaprenyl diphosphate + 8 Diphosphate (R06447, EC 2.5.1.31). Catalysed by undecaprenyl diphosphate synthase: JHT90_14730.
trans,trans-Farnesyl diphosphate => all-trans-Octaprenyl diphosphate. trans,trans-Farnesyl diphosphate + 5 Isopentenyl diphosphate <=> all-trans-Octaprenyl diphosphate + 5 Diphosphate (R09248, EC 2.5.1.90). Catalysed by octaprenyl-diphosphate synthase: JHT90_14260.

Compounds on the reference map, across all species:
Pyruvate; Acetyl-CoA; D-Glyceraldehyde 3-phosphate; Isopentenyl diphosphate; Dimethylallyl diphosphate; Acetoacetyl-CoA; Geranyl diphosphate; Geranylgeranyl diphosphate; (S)-3-Hydroxy-3-methylglutaryl-CoA; (R)-Mevalonate; trans,trans-Farnesyl diphosphate; (R)-5-Phosphomevalonate; (2E,6E)-Farnesol; (R)-5-Diphosphomevalonate; all-trans-Hexaprenyl diphosphate; cis-1,4-Polyisoprene; 2-trans,6-trans-Farnesal; all-trans-Nonaprenyl diphosphate; all-trans-Octaprenyl diphosphate; all-trans-Heptaprenyl diphosphate; Protein C-terminal S-farnesyl-L-cysteine; di-trans,poly-cis-Undecaprenyl diphosphate; Protein C-terminal S-farnesyl-L-cysteine methyl ester; Phytyl diphosphate; ditrans,polycis-Polyprenyl diphosphate; Polyprenol; 2-C-Methyl-D-erythritol 4-phosphate; 4-(Cytidine 5'-diphospho)-2-C-methyl-D-erythritol; 2-Phospho-4-(cytidine 5'-diphospho)-2-C-methyl-D-erythritol; 1-Deoxy-D-xylulose 5-phosphate; 2-C-Methyl-D-erythritol 2,4-cyclodiphosphate; 1-Hydroxy-2-methyl-2-butenyl 4-diphosphate; Isoprene; 2-cis,6-trans-Farnesyl diphosphate; all-trans-Decaprenyl diphosphate; trans,octacis-Decaprenyl diphosphate; Farnesylcysteine; 2-cis,6-cis-Farnesyl diphosphate; tritrans,heptacis-Undecaprenyl diphosphate; trans,polycis-Polyprenyl diphosphate; S-Farnesyl protein; trans,trans-Farnesyl phosphate; Isopentenyl phosphate; (R)-Mevalonate 3-phosphate; (R)-Mevalonate 3,5-bisphosphate; trans-Anhydromevalonate 5-phosphate

Related pathways:
Glycolysis / Gluconeogenesis; Ubiquinone and other terpenoid-quinone biosynthesis; Cysteine and methionine metabolism
